One subsystem of EMBL GEMs Nocardia carnea NBRC 14403, a genome-scale metabolic model of Nocardia carnea NBRC 14403: 6 reactions and 10 genes.
The model file names no subsystems; reactions are grouped by the subsystem or pathway that their identifiers have in BiGG, VMH, KEGG or MetaCyc, so a group may be only a fragment of its pathway.

1. Alanine racemase, EC 5.1.1.1
   L-Alanine <-> D-Alanine  (cytosol)
   Genes: alr [WP_033243430_1]

2. D-Amino acid dehydrogenase, EC 1.4.99.1
   D-Alanine + FAD + H2O -> FADH2 + Ammonium + Pyruvate  (cytosol)
   Genes: ON22_RS24825 [WP_081595810_1]

3. L-alanine transaminase, EC 2.6.1.2
   2-Oxoglutarate + L-Alanine <-> L-Glutamate + Pyruvate  (cytosol)
   Genes: dapC [WP_033243331_1] or yczR [WP_033246441_1]

4. Aspartate transaminase, EC 2.6.1.1
   2-Oxoglutarate + L-Aspartate <-> L-Glutamate + Oxaloacetate  (cytosol)
   Genes: dapC [WP_033243331_1] or WP_033244075.1 or ON22_RS04665 [WP_033244356_1] or yczR [WP_033246441_1] or ON22_RS25460 [WP_033246472_1]

5. Asparagine synthase (glutamine-hydrolysing), EC 6.3.5.4
   L-Aspartate + ATP + L-Glutamine + H2O -> AMP + L-Asparagine + L-Glutamate + H+ + Diphosphate  (cytosol)
   Genes: ON22_RS12285 [WP_033241096_1] or asnB [WP_033245071_1]

6. L-aspartate oxidase, EC 1.4.3.2
   L-Aspartate + H2O + O2 -> Hydrogen peroxide + Ammonium + Oxaloacetate  (cytosol)
   Genes: ON22_RS09655 [WP_081595454_1]

Genes: alr, dapC, yczR, ON22_RS12285, asnB, ON22_RS09655, WP_033244075.1, ON22_RS04665, ON22_RS25460, ON22_RS24825

Subsystem: Alanine and Aspartate Metabolism